One subsystem of EMBL GEMs Novosphingobium malaysiense MUSC 273, a genome-scale metabolic model of Novosphingobium malaysiense MUSC 273: 6 reactions and 5 genes.
The model file names no subsystems; reactions are grouped by the subsystem or pathway that their identifiers have in BiGG, VMH, KEGG or MetaCyc, so a group may be only a fragment of its pathway.

1. 4 Hydroxyphenylpyruvateoxygen oxidoreductase, EC 1.13.11.27
   3-(4-Hydroxyphenyl)pyruvate + O2 -> CO2 + Homogentisate  (cytosol)
   Genes: WP_039279196.1

2. Homogentisateoxygen 1 2 oxidoreductase  decyclizing, EC 1.13.11.5
   O2 + Homogentisate -> H+ + 4 Maleylacetoacetate  (cytosol)

3. Maleylacetoacetate isomerase, EC 5.2.1.2
   4 Maleylacetoacetate -> 4 Fumarylacetoacetate  (cytosol)
   Genes: WP_039279192.1

4. Fumarylacetoacetase, EC 3.7.1.2
   H2O + 4 Fumarylacetoacetate -> Acetoacetate + Fumarate + H+  (cytosol)
   Genes: WP_039285611.1

5. 2-hydroxyhepta-2,4-diene-1,7-dioate isomerase
   2-Hydroxyhepta-2-4-dienedioate <-> 2-Oxohept-3-ene-1,7-dioate  (cytosol)
   Genes: WP_052223233.1 or WP_052223645.1

6. 2-oxo-hept-3-ene-1,7-dioate hydratase, EC 4.2.1.-
   H2O + 2-Oxohept-3-ene-1,7-dioate -> 2,4-Dihydroxyhept-2-enedioate  (cytosol)

Genes: WP_039279196.1, WP_039285611.1, WP_052223233.1, WP_052223645.1, WP_039279192.1

Subsystem: Tyrosine metabolism